Lipoprotein biosynthesis (N-acyl transfer) in Prosthecobacter dejongeii

Class: Protein modification. Proteins placed by automatic annotation (unreviewed entries).

Member: apolipoprotein N-acyltransferase (EC 2.3.1.269). Genes: lnt (HNQ64_003366, A0A7W7YN37)
  N-terminal S-1,2-diacyl-sn-glyceryl-L-cysteinyl-[lipoprotein] + a glycerophospholipid = N-acyl-S-1,2-diacyl-sn-glyceryl-L-cysteinyl-[lipoprotein] + a 2-acyl-sn-glycero-3-phospholipid + H(+) [RHEA:48228]
